Organism: Dialister micraerophilus DSM 19965. Proteins placed by automatic annotation (unreviewed entries).

Sub-pathway: D-glyceraldehyde 3-phosphate and beta-D-fructose 6-phosphate from D-ribose 5-phosphate and D-xylulose 5-phosphate (non-oxidative stage)
Step 2 of 3: transaldolase (EC 2.2.1.2). Genes: fsaB (HMPREF9083_0883, F2BXD6)
  D-sedoheptulose 7-phosphate + D-glyceraldehyde 3-phosphate = D-erythrose 4-phosphate + beta-D-fructose 6-phosphate [RHEA:17053]

Sub-pathway: D-ribulose 5-phosphate from D-glucose 6-phosphate (oxidative stage)
Step 3 of 3: phosphogluconate dehydrogenase (NADP(+)-dependent, decarboxylating) (EC 1.1.1.44). Genes: gnd (HMPREF9083_0568, F2BWK1)
  6-phospho-D-gluconate + NADP(+) = D-ribulose 5-phosphate + CO2 + NADPH [RHEA:10116]

Pathway: pentose phosphate pathway (carbohydrate degradation) in Dialister micraerophilus DSM 19965.
